FAD biosynthesis in Atribacter laminatus

Class: Cofactor biosynthesis. Proteins placed by automatic annotation (unreviewed entries).

Sub-pathway: FAD from FMN
Step 1 of 1: FAD synthase (EC 2.7.7.2); riboflavin kinase (EC 2.7.1.26). Genes: ribF (RT761_02493, A0A7T1F3M3)
  FMN + ATP + H(+) = FAD + diphosphate [RHEA:17237]
  riboflavin + ATP = FMN + ADP + H(+) [RHEA:14357]
